# Tex261
Organism: Rattus norvegicus (translated from human by orthology)
Evidence: text mining, prediction, high-throughput screens or automatic expansion of pathway diagrams; not curated as such by hand
Identifier: Q5BJW3
Protein name: Protein TEX261

Text-mined or predicted regulation:
- Transcription factors without a cited paper, each regulates transcription of Tex261: A0A8I5ZMQ8 [ARACNe-GTEx, ENCODE-proximal, PAZAR, DoRothEA confidence D]; E2f4, Zfp263 [ARACNe-GTEx, PAZAR, DoRothEA confidence D]; Egr1, Esr1, Ets1, Fos, Foxa1, Foxp1, Hnf4a [PAZAR, DoRothEA confidence D]